MapMan bin: Cell cycle organisation > cell cycle control > cyclin-dependent regulation > cyclin-dependent protein kinase complex > catalytic component CDKG
Species: Lonicera japonica
Database: MapMan bin assignment (PLAZA 5.0)
Identifier: 13.1.1.2.7
Parent bin: Cell cycle organisation > cell cycle control > cyclin-dependent regulation > cyclin-dependent protein kinase complex

Genes assigned to this bin (3):
- Lj5C97G7
- Lj3C1065G6
- Lj6A822G89
